Hydrogen sulfide biosynthesis in Acinetobacter venetianus RAG-1 = CIP 110063

Class: Sulfur metabolism. Proteins placed by automatic annotation (unreviewed entries).

Sub-pathway: sulfite from sulfate
Step 1 of 3: sulfate adenylyltransferase (EC 2.7.7.4). Genes: cysD (F959_02535, N8YIH7), cysN (F959_02534, N8YIU0)
  sulfate + ATP + H(+) = adenosine 5'-phosphosulfate + diphosphate [RHEA:18133]
